Pathway: Ubiquinone and other terpenoid-quinone biosynthesis - Marinomonas pontica
KEGG pathway mpon00130
Organism: Marinomonas pontica (Prokaryotes > Bacteria > other Gammaproteobacteria > Marinomonas)
The steps and any description are KEGG's general ones. This genome's genes are matched to them by orthology.
Only part of this genome's gene assignments is listed here.
Class: Metabolism > Metabolism of cofactors and vitamins

[Ubiquinone biosynthesis, prokaryotes, chorismate (+ polyprenyl-PP) => ubiquinol (module M00117, partly present)]
1. Chorismate <=> 4-Hydroxybenzoate. 4-Hydroxybenzoate + Pyruvate <=> Chorismate (R01302, EC 4.1.3.40). Catalysed by chorismate lyase: ubiC (MACH16_31610).
2. 4-Hydroxybenzoate + all-trans-Polyprenyl diphosphate => 4-Hydroxy-3-polyprenylbenzoate. all-trans-Polyprenyl diphosphate + 4-Hydroxybenzoate <=> 4-Hydroxy-3-polyprenylbenzoate + Diphosphate (R05000, EC 2.5.1.39). Catalysed by 4-hydroxybenzoate polyprenyltransferase: ubiA (MACH16_31620).
3. 4-Hydroxy-3-polyprenylbenzoate => 2-Polyprenylphenol. Reaction R04985.
4. 2-Polyprenylphenol => 2-Polyprenyl-6-hydroxyphenol. 2-Polyprenylphenol + NADPH + H+ + Oxygen <=> 2-Polyprenyl-6-hydroxyphenol + NADP+ + H2O (R08768, EC 1.14.13.240). Catalysed by 2-polyprenylphenol 6-hydroxylase: MACH16_26260.
5. 2-Polyprenyl-6-hydroxyphenol => 2-Polyprenyl-6-methoxyphenol. 2-Polyprenyl-6-hydroxyphenol + S-Adenosyl-L-methionine <=> 2-Polyprenyl-6-methoxyphenol + S-Adenosyl-L-homocysteine (R08769, EC 2.1.1.222). Catalysed by 2-polyprenyl-6-hydroxyphenyl methylase / 3-demethylubiquinone-9 3-methyltransferase: ubiG (MACH16_20350).
6. 2-Polyprenyl-6-methoxyphenol => 2-Methoxy-6-all-trans-polyprenyl-1,4-benzoquinol. Reaction R12658.
7. 2-Methoxy-6-all-trans-polyprenyl-1,4-benzoquinol => 5-Methoxy-2-methyl-3-(all-trans-polyprenyl)benzene-1,4-diol. S-Adenosyl-L-methionine + 2-Methoxy-6-all-trans-polyprenyl-1,4-benzoquinol <=> S-Adenosyl-L-homocysteine + 5-Methoxy-2-methyl-3-(all-trans-polyprenyl)benzene-1,4-diol (R09737, EC 2.1.1.201). Catalysed by demethylmenaquinone methyltransferase / 2-methoxy-6-polyprenyl-1,4-benzoquinol methylase: ubiE (MACH16_27790).
8. 5-Methoxy-2-methyl-3-(all-trans-polyprenyl)benzene-1,4-diol => 3-Demethylubiquinol. 5-Methoxy-2-methyl-3-(all-trans-polyprenyl)benzene-1,4-diol + Reduced acceptor + Oxygen <=> 3-Demethylubiquinol + Acceptor + H2O (R12067, EC 1.14.99.60). Catalysed by 3-demethoxyubiquinol 3-hydroxylase: coq7 (MACH16_21440).
9. 3-Demethylubiquinol => Ubiquinol. S-Adenosyl-L-methionine + 3-Demethylubiquinol <=> S-Adenosyl-L-homocysteine + Ubiquinol (R12657, EC 2.1.1.64). Catalysed by 2-polyprenyl-6-hydroxyphenyl methylase / 3-demethylubiquinone-9 3-methyltransferase: ubiG.

[Further reactions]
Demethylmenaquinol => Menaquinol. Demethylmenaquinol + S-Adenosyl-L-methionine <=> Menaquinol + S-Adenosyl-L-homocysteine (R09736, EC 2.1.1.163). Catalysed by demethylmenaquinone methyltransferase / 2-methoxy-6-polyprenyl-1,4-benzoquinol methylase: ubiE.
Phylloquinone => Phylloquinol. Phylloquinone + NADH + H+ <=> Phylloquinol + NAD+ (R03816, EC 1.6.5.2). Catalysed by NAD(P)H dehydrogenase (quinone): MACH16_01810, MACH16_17070; NAD(P)H dehydrogenase (quinone): MACH16_00100.
Links 2-Polyprenyl-3-methyl-6-methoxy-1,4-benzoquinone and 2-Polyprenyl-3-methyl-5-hydroxy-6-methoxy-1,4-benzoquinone. 2-Polyprenyl-3-methyl-6-methoxy-1,4-benzoquinone + Reduced acceptor + Oxygen <=> 2-Polyprenyl-3-methyl-5-hydroxy-6-methoxy-1,4-benzoquinone + Acceptor + H2O (R08775, EC 1.14.13.-). Catalysed by 3-demethoxyubiquinol 3-hydroxylase: coq7.
Menaquinone => Menaquinol. Menaquinone + H+ + NADH <=> Menaquinol + NAD+ (R02964, EC 1.6.5.2). Catalysed by NAD(P)H dehydrogenase (quinone): MACH16_01810, MACH16_17070; NAD(P)H dehydrogenase (quinone): MACH16_00100.
3-(4-Hydroxyphenyl)pyruvate => Homogentisate. 3-(4-Hydroxyphenyl)pyruvate + Oxygen <=> Homogentisate + CO2 (R02521, EC 1.13.11.27). Catalysed by 4-hydroxyphenylpyruvate dioxygenase: MACH16_05390.
4-Hydroxybenzoyl-CoA => 4-Hydroxybenzoate. 4-Hydroxybenzoyl-CoA + H2O <=> 4-Hydroxybenzoate + CoA (R01301, EC 3.1.2.23). Catalysed by 4-hydroxybenzoyl-CoA thioesterase: MACH16_21690.
2-Polyprenyl-6-methoxy-1,4-benzoquinone + S-Adenosyl-L-methionine <=> 2-Polyprenyl-3-methyl-6-methoxy-1,4-benzoquinone + S-Adenosyl-L-homocysteine (R08774). Catalysed by demethylmenaquinone methyltransferase / 2-methoxy-6-polyprenyl-1,4-benzoquinol methylase: ubiE.
